Siroheme biosynthesis in Pseudoleptotrichia goodfellowii F0264

Class: Porphyrin-containing compound metabolism. Proteins placed by automatic annotation (unreviewed entries).

Sub-pathway: sirohydrochlorin from precorrin-2
Step 1 of 1: precorrin-2 dehydrogenase (EC 1.3.1.76). Genes: HMPREF0554_0491 (D0GPV7)
  precorrin-2 + NAD(+) = sirohydrochlorin + NADH + 2 H(+) [RHEA:15613]
